Protoporphyrin-IX biosynthesis in Morus notabilis

Class: Porphyrin-containing compound metabolism. Proteins placed by automatic annotation (unreviewed entries).

Sub-pathway: 5-aminolevulinate from L-glutamyl-tRNA(Glu)
Step 1 of 2: glutamyl-tRNA reductase (EC 1.2.1.70). Genes: L484_010430 (W9QRH5), L484_025530 (W9RNS6)
  (S)-4-amino-5-oxopentanoate + tRNA(Glu) + NADP(+) = L-glutamyl-tRNA(Glu) + NADPH + H(+) [RHEA:12344]
Step 2 of 2: glutamate-1-semialdehyde 2,1-aminomutase (EC 5.4.3.8). Genes: L484_008822 (W9R5H4)
  (S)-4-amino-5-oxopentanoate = 5-aminolevulinate [RHEA:14265]

Sub-pathway: coproporphyrinogen-III from 5-aminolevulinate
Step 1 of 4: porphobilinogen synthase (EC 4.2.1.24). Genes: L484_013359 (W9QZ73)
  2 5-aminolevulinate = porphobilinogen + 2 H2O + H(+) [RHEA:24064]
Step 3 of 4: uroporphyrinogen-III synthase (EC 4.2.1.75). Genes: L484_026091 (W9RIJ9), L484_026089 (W9RWR9)
  hydroxymethylbilane = uroporphyrinogen III + H2O [RHEA:18965]

Sub-pathway: protoporphyrinogen-IX from coproporphyrinogen-III (O2 route)
Step 1 of 1: coproporphyrinogen oxidase (EC 1.3.3.3). Genes: L484_012704 (W9S1H4)
  coproporphyrinogen III + O2 + 2 H(+) = protoporphyrinogen IX + 2 CO2 + 2 H2O [RHEA:18257]

Sub-pathway: protoporphyrin-IX from protoporphyrinogen-IX
Step 1 of 1: protoporphyrinogen oxidase (EC 1.3.3.4). Genes: L484_013889 (W9QNJ2), L484_017634 (W9SIW4)
  protoporphyrinogen IX + 3 O2 = protoporphyrin IX + 3 H2O2 [RHEA:25576]

Not placed at a step:
Other members. Genes: L484_007545 (W9SZ70)
